Phenylalanine metabolism in Bifidobacterium longum ERR2230052
Subsystem of AGORA2 Bifidobacterium longum ERR2230052, a genome-scale metabolic model of Bifidobacterium longum ERR2230052, version 2.01. It holds 11 reactions and 10 genes.

reaction | equation | compartment | EC | gene rule | PMID
3-deoxy-D-arabino-heptulosonate 7-phosphate synthetase | D-Erythrose 4-phosphate + H2O + Phosphoenolpyruvate → 2-Dehydro-3-deoxy-D-arabino-heptonate 7-phosphate + phosphate | cytosol | 4.1.2.15 | unknown gene and (ERR2230052.contigs.RAST.CDS.1393 or ERR2230052.contigs.RAST.CDS.1394) and unknown gene | -
3-dehydroquinate synthase | 2-Dehydro-3-deoxy-D-arabino-heptonate 7-phosphate → 3-Dehydroquinate + phosphate | cytosol | 4.2.3.4 | ERR2230052.contigs.RAST.CDS.910 | -
3-dehydroquinate dehydratase, irreversible | 3-Dehydroquinate → 3-Dehydroshikimate + H2O | cytosol | 4.2.1.10 | ERR2230052.contigs.RAST.CDS.911 | -
shikimate dehydrogenase | 3-Dehydroshikimate + H+ + NADPH ⇌ NADP+ + Shikimate | cytosol | 1.1.1.25 | ERR2230052.contigs.RAST.CDS.408 | -
shikimate kinase | ATP + Shikimate → ADP + H+ + Shikimate 5-phosphate | cytosol | 2.7.1.71 | ERR2230052.contigs.RAST.CDS.910 | -
3-phosphoshikimate 1-carboxyvinyltransferase | Phosphoenolpyruvate + Shikimate 5-phosphate ⇌ 5-O-(1-Carboxyvinyl)-3-phosphoshikimate + phosphate | cytosol | 2.5.1.19 | ERR2230052.contigs.RAST.CDS.606 | -
chorismate synthase | 5-O-(1-Carboxyvinyl)-3-phosphoshikimate → chorismate + phosphate | cytosol | 4.2.3.5 | ERR2230052.contigs.RAST.CDS.909 | -
L-arogenate:2-oxoglutarate aminotransferase | L-Arogenate + Oxaloacetate ⇌ L-aspartate + Prephenate | cytosol | 2.6.1.57 | ERR2230052.contigs.RAST.CDS.54 | -
prephenate dehydratase | H+ + Prephenate → CO2 + H2O + keto-phenylpyruvate | cytosol | 4.2.1.51 | ERR2230052.contigs.RAST.CDS.1748 | -
Phenylalanine Transaminase | 2-Oxoglutarate + L-phenylalanine ⇌ L-glutamate + keto-phenylpyruvate | cytosol | 2.6.1.1, 2.6.1.42, 2.6.1.5, 2.6.1.57, 2.6.1.58, 2.6.1.9 | ERR2230052.contigs.RAST.CDS.54 or (unknown gene and ERR2230052.contigs.RAST.CDS.1831) | -
L-Phenylalanine Carboxy-Lyase | H+ + L-phenylalanine → CO2 + 2-phenylethanamine | cytosol | 4.1.1.28, 4.1.1.53 | - | -